Shewanella oneidensis MR-1: enzymatic reactions outside pathways, EC 6.5

Source: SONE211586Cyc

Reactions:
- a [DNA]-3'-hydroxyl + a 5'-phospho-[DNA] + NAD+ => a deoxyribonucleic acid + AMP + β-nicotinamide D-ribonucleotide + H+ (EC 6.5.1.6, 6.5.1.2; DNA-LIGASE-NAD+-RXN)
   enzyme: DNA ligase ATP-dependent, encoded by SO_2204; located in inner membrane
   enzyme: DNA ligase NAD-dependent LigA, encoded by ligA (SO_2896); located in cytosol
- a [DNA]-3'-hydroxyl + a 5'-phospho-[DNA] + ATP => a deoxyribonucleic acid + AMP + diphosphate (EC 6.5.1.7, 6.5.1.1, 6.5.1.6; DNA-LIGASE-ATP-RXN)
   enzyme: DNA ligase ATP-dependent, encoded by SO_2204; located in inner membrane
- a 5'-half-tRNA molecule with a 2',3'-cyclic phosphate end + a 3'-half-tRNA molecule with a 5'-OH end <=> a ligated tRNA with a 2'-5' linkage (EC 6.5.1; RXN0-5062)
   enzyme: 2'-5' RNA ligase, encoded by ligT (SO_0627)
